Cationic antimicrobial peptide (CAMP) resistance - Veillonella rodentium
KEGG pathway vrm01503
Organism: Veillonella rodentium (Prokaryotes > Bacteria > other Bacillota > Veillonella)
The steps and any description are KEGG's general ones. This genome's genes are matched to them by orthology.
Class: Human Diseases > Drug resistance: antimicrobial

Cationic antimicrobial peptides (CAMPs) play an important role in host defense against microbial infection and are key components of the innate immune response. These are found among all classes of life ranging from prokaryotes to humans. In addition to the natural peptides, thousands of synthetic variants have been produced. CAMPs weaken the integrity of the bacterial inner and outer membranes and subsequently kill bacterial cells. On the other hand, bacteria have developed a number of mechanisms against CAMPs. These resistance mechanisms include decreased affinity to CAMPs by substitution of anionic cell surface constituents with cationic molecules; biosynthesis and crosslinking of cell envelope components; external trapping mechanisms that bind or neutralize the CAMPs by direct secretion of proteins, or the release of CAMPs binding molecules from the host cell surface; membrane efflux pumps; and production of peptidases.

Interactions and regulation (reference wiring, genes placed by orthology)
- lpxA activates KDO2-lipid A.

Genes
- amiC (44547418_01056): N-acetylmuramoyl-L-alanine amidase AmiC precursor [K01448; EC 3.5.1.28]
- htrA (44547418_00416): Putative serine protease HtrA [K04771; EC 3.4.21.107]
- bepF (44547418_01014): Efflux pump periplasmic linker BepF [K03585]
- lpxA (44547418_00557): Acyl-[acyl-carrier-protein]--UDP-N-acetylglucosamine O-acyltransferase [K00677; EC 2.3.1.129]
